Pathway: Valine, leucine and isoleucine biosynthesis - Microcella alkaliphila
KEGG pathway malk00290
Organism: Microcella alkaliphila (Prokaryotes > Bacteria > Actinomycetota > Microcella)
The steps and any description are KEGG's general ones. This genome's genes are matched to them by orthology.
Class: Metabolism > Amino acid metabolism

Valine/isoleucine biosynthesis, pyruvate => valine / 2-oxobutanoate => isoleucine (module M00019, complete in this genome)
(1) Pyruvate => (S)-2-Acetolactate. (S)-2-Acetolactate + CO2 <=> 2 Pyruvate (R00226, EC 2.2.1.6). Catalysed by acetolactate synthase I/II/III large subunit: ilvB (MalAC0309_2205); acetolactate synthase I/III small subunit: ilvH (MalAC0309_2204).
(2) (S)-2-Acetolactate <=> 3-Hydroxy-3-methyl-2-oxobutanoic acid (R05071, EC 1.1.1.86). Catalysed by ketol-acid reductoisomerase: MalAC0309_2203.
(3) 3-Hydroxy-3-methyl-2-oxobutanoic acid <=> (R)-2,3-Dihydroxy-3-methylbutanoate. (R)-2,3-Dihydroxy-3-methylbutanoate + NADP+ <=> 3-Hydroxy-3-methyl-2-oxobutanoic acid + NADPH + H+ (R04440, EC 1.1.1.86). Catalysed by ketol-acid reductoisomerase: MalAC0309_2203.
- Alternative to steps 2-3: (S)-2-Acetolactate => (R)-2,3-Dihydroxy-3-methylbutanoate. (R)-2,3-Dihydroxy-3-methylbutanoate + NADP+ <=> (S)-2-Acetolactate + NADPH + H+ (R04439, EC 1.1.1.86). Catalysed by ketol-acid reductoisomerase: MalAC0309_2203.
(4) (R)-2,3-Dihydroxy-3-methylbutanoate => 3-Methyl-2-oxobutanoic acid. (R)-2,3-Dihydroxy-3-methylbutanoate <=> 3-Methyl-2-oxobutanoic acid + H2O (R04441, EC 4.2.1.9). Catalysed by dihydroxy-acid dehydratase: ilvD (MalAC0309_2206).
(5) 3-Methyl-2-oxobutanoic acid => L-Valine. L-Valine + 2-Oxoglutarate <=> 3-Methyl-2-oxobutanoic acid + L-Glutamate (R01214, EC 2.6.1.42). Catalysed by branched-chain amino acid aminotransferase: MalAC0309_2193.
(6) New starting compound: 2-Oxobutanoate => (S)-2-Aceto-2-hydroxybutanoate. Pyruvate + 2-Oxobutanoate <=> (S)-2-Aceto-2-hydroxybutanoate + CO2 (R08648, EC 2.2.1.6). Catalysed by acetolactate synthase I/II/III large subunit: ilvB; acetolactate synthase I/III small subunit: ilvH.
(7) (S)-2-Aceto-2-hydroxybutanoate <=> (R)-3-Hydroxy-3-methyl-2-oxopentanoate (R05069, EC 1.1.1.86). Catalysed by ketol-acid reductoisomerase: MalAC0309_2203.
(8) (R)-3-Hydroxy-3-methyl-2-oxopentanoate <=> (R)-2,3-Dihydroxy-3-methylpentanoate. (R)-2,3-Dihydroxy-3-methylpentanoate + NADP+ <=> (R)-3-Hydroxy-3-methyl-2-oxopentanoate + NADPH + H+ (R05068, EC 1.1.1.86). Catalysed by ketol-acid reductoisomerase: MalAC0309_2203.
(9) (R)-2,3-Dihydroxy-3-methylpentanoate => (S)-3-Methyl-2-oxopentanoic acid. (R)-2,3-Dihydroxy-3-methylpentanoate <=> (S)-3-Methyl-2-oxopentanoic acid + H2O (R05070, EC 4.2.1.9). Catalysed by dihydroxy-acid dehydratase: ilvD.
(10) (S)-3-Methyl-2-oxopentanoic acid => L-Isoleucine. L-Isoleucine + 2-Oxoglutarate <=> (S)-3-Methyl-2-oxopentanoic acid + L-Glutamate (R02199, EC 2.6.1.42). Catalysed by branched-chain amino acid aminotransferase: MalAC0309_2193.

Leucine biosynthesis, 2-oxoisovalerate => 2-oxoisocaproate (module M00432, complete in this genome)
(1) 3-Methyl-2-oxobutanoic acid + Acetyl-CoA => alpha-Isopropylmalate. alpha-Isopropylmalate + CoA <=> Acetyl-CoA + 3-Methyl-2-oxobutanoic acid + H2O (R01213, EC 2.3.3.13). Catalysed by 2-isopropylmalate synthase: MalAC0309_1694.
(2) alpha-Isopropylmalate <=> (2R,3S)-3-Isopropylmalate. alpha-Isopropylmalate <=> 2-Isopropylmaleate + H2O (R03968, EC 4.2.1.33). Catalysed by 3-isopropylmalate/(R)-2-methylmalate dehydratase large subunit: MalAC0309_0947; 3-isopropylmalate/(R)-2-methylmalate dehydratase small subunit: leuD (MalAC0309_0948). Then: (2R,3S)-3-Isopropylmalate <=> 2-Isopropylmaleate + H2O (R04001, EC 4.2.1.33). Catalysed by 3-isopropylmalate/(R)-2-methylmalate dehydratase large subunit: MalAC0309_0947; 3-isopropylmalate/(R)-2-methylmalate dehydratase small subunit: leuD.
(3) (2R,3S)-3-Isopropylmalate => 4-Methyl-2-oxopentanoate. (2R,3S)-3-Isopropylmalate + NAD+ <=> (2S)-2-Isopropyl-3-oxosuccinate + NADH + H+ (R04426, EC 1.1.1.85). Catalysed by 3-isopropylmalate dehydrogenase: MalAC0309_2194. Then: 4-Methyl-2-oxopentanoate + CO2 <=> (2S)-2-Isopropyl-3-oxosuccinate (R01652). Non-enzymatic.

Isoleucine biosynthesis, pyruvate => 2-oxobutanoate (module M00535, partly present)
(1) Pyruvate => (R)-2-Methylmalate. Reaction R07399. No gene is listed for this step.
(2) (R)-2-Methylmalate => 2-Methylmaleate. (R)-2-Methylmalate <=> 2-Methylmaleate + H2O (R03896, EC 4.2.1.35). Catalysed by 3-isopropylmalate/(R)-2-methylmalate dehydratase large subunit: MalAC0309_0947; 3-isopropylmalate/(R)-2-methylmalate dehydratase small subunit: leuD.
(3) 2-Methylmaleate => D-erythro-3-Methylmalate. 2-Methylmaleate + H2O <=> D-erythro-3-Methylmalate (R03898, EC 4.2.1.35). Catalysed by 3-isopropylmalate/(R)-2-methylmalate dehydratase large subunit: MalAC0309_0947; 3-isopropylmalate/(R)-2-methylmalate dehydratase small subunit: leuD.
(4) D-erythro-3-Methylmalate => 2-Oxobutanoate. 2-Oxobutanoate + CO2 + NADH + H+ <=> D-erythro-3-Methylmalate + NAD+ (R00994, EC 1.1.1.85). Catalysed by 3-isopropylmalate dehydrogenase: MalAC0309_2194.

Further reactions
- L-Threonine => 2-Oxobutanoate. L-Threonine <=> 2-Oxobutanoate + Ammonia (R00996, EC 4.3.1.19). Catalysed by threonine dehydratase: ilvA (MalAC0309_0852).
- L-Leucine <=> 4-Methyl-2-oxopentanoate. L-Leucine + 2-Oxoglutarate <=> 4-Methyl-2-oxopentanoate + L-Glutamate (R01090, EC 2.6.1.42). Catalysed by branched-chain amino acid aminotransferase: MalAC0309_2193.

Modules complete in this genome
- Valine/isoleucine biosynthesis, pyruvate => valine / 2-oxobutanoate => isoleucine (M00019)
- Isoleucine biosynthesis, threonine => 2-oxobutanoate => isoleucine (M00570)
- Leucine biosynthesis, 2-oxoisovalerate => 2-oxoisocaproate (M00432)
